Reactions with no subsystem in Desmonostoc muscorum (part 1 of 3)
Subsystem of Nostoc_muscorum_FACHB-395_SEED_model (elenagasl/regolith-fertilization-models), a genome-scale metabolic model of Desmonostoc muscorum. It holds 371 reactions and 301 genes.

- H2O + N-Acyl-L-aspartate ⇌ L-Aspartate + Carboxylic acid in the cytosol_0. N-Acyl-L-aspartate amidohydrolase (EC 3.5.1.15), encoded by fig|2692907.3.peg.2741.
- H2O + gly-asp-L ⇌ Glycine + L-Aspartate in the cytosol_0. aminopeptidase (EC 3.4.13.18), encoded by (fig|2692907.3.peg.6650 or fig|2692907.3.peg.2702) or fig|2692907.3.peg.304 or (fig|2692907.3.peg.7646 or fig|2692907.3.peg.9368) or (fig|2692907.3.peg.9368 or fig|2692907.3.peg.7646).
- H2O + Gly-Phe ⇌ Glycine + L-Phenylalanine in the cytosol_0. Gly-Phe aminopeptidase (EC 3.4.11.2), encoded by (fig|2692907.3.peg.6650 or fig|2692907.3.peg.2702) or fig|2692907.3.peg.304 or (fig|2692907.3.peg.7646 or fig|2692907.3.peg.9368) or (fig|2692907.3.peg.7646 or fig|2692907.3.peg.9368).
- H2O + L-alanylglycine ⇌ Glycine + L-Alanine in the cytosol_0. aminopeptidase (EC 3.4.13.18), encoded by (fig|2692907.3.peg.2702 or fig|2692907.3.peg.6650) or fig|2692907.3.peg.304 or (fig|2692907.3.peg.7646 or fig|2692907.3.peg.9368) or (fig|2692907.3.peg.7646 or fig|2692907.3.peg.9368).
- H2O + Gly-Tyr ⇌ Glycine + L-Tyrosine in the cytosol_0. Gly-Try aminopeptidase (EC 3.4.11.2), encoded by (fig|2692907.3.peg.2702 or fig|2692907.3.peg.6650) or fig|2692907.3.peg.304 or (fig|2692907.3.peg.7646 or fig|2692907.3.peg.9368) or (fig|2692907.3.peg.9368 or fig|2692907.3.peg.7646).
- H2O + Gly-Gln ⇌ Glycine + L-Glutamine in the cytosol_0. aminopeptidase (EC 3.4.13.18), encoded by (fig|2692907.3.peg.6650 or fig|2692907.3.peg.2702) or fig|2692907.3.peg.304 or (fig|2692907.3.peg.7646 or fig|2692907.3.peg.9368) or (fig|2692907.3.peg.7646 or fig|2692907.3.peg.9368).
- H2O + Gly-Cys ⇌ Glycine + L-Cysteine in the cytosol_0. Gly-Cys aminopeptidase (EC 3.4.11.2), encoded by (fig|2692907.3.peg.2702 or fig|2692907.3.peg.6650) or fig|2692907.3.peg.304 or (fig|2692907.3.peg.9368 or fig|2692907.3.peg.7646) or (fig|2692907.3.peg.7646 or fig|2692907.3.peg.9368).
- H2O + gly-glu-L ⇌ L-Glutamate + Glycine in the cytosol_0. methionyl aminopeptidase, encoded by (fig|2692907.3.peg.6650 or fig|2692907.3.peg.2702) or fig|2692907.3.peg.304 or (fig|2692907.3.peg.7646 or fig|2692907.3.peg.9368) or (fig|2692907.3.peg.9368 or fig|2692907.3.peg.7646).
- ATP + L-Glutamate + 10-Formyltetrahydrofolate → ADP + Phosphate + H+ + 10-Formyl-THF-L-glutamate in the cytosol_0. 10-Formyltetrahydrofolate:L-glutamate ligase (ADP-forming) (EC 6.3.2.12, 6.3.2.17), encoded by fig|2692907.3.peg.2713 and fig|2692907.3.peg.2713.
- H2O + ala-L-glu-L ⇌ L-Glutamate + L-Alanine in the cytosol_0. methionyl aminopeptidase, encoded by (fig|2692907.3.peg.2702 or fig|2692907.3.peg.6650) or fig|2692907.3.peg.304 or (fig|2692907.3.peg.7646 or fig|2692907.3.peg.9368) or (fig|2692907.3.peg.9368 or fig|2692907.3.peg.7646).
- 2-Oxoglutarate + 4-Hydroxy-L-glutamate ⇌ L-Glutamate + 4-Hydroxy-2-oxoglutarate in the cytosol_0. 4-Hydroxy-L-glutamate:2-oxoglutarate aminotransferase (EC 2.6.1.23), encoded by fig|2692907.3.peg.397 or fig|2692907.3.peg.4820 or fig|2692907.3.peg.7913 or fig|2692907.3.peg.4679 or fig|2692907.3.peg.6729.
- L-Glutamate + H+ + L-3-Cyanoalanine → H2O + CO2 + gamma-Glutamyl-3-aminopropiononitrile in the cytosol_0. gamma glutamyltranspeptidase family protein (EC 2.3.2.2), encoded by fig|2692907.3.peg.69.
- ATP + L-Glutamate + H+ ⇌ ADP + L-Glutamyl 1-phosphate in the cytosol_0. ATP:L-glutamate 1-phosphotransferase (EC 2.7.2.13), encoded by fig|2692907.3.peg.7598.
- 0.219088 L-Glutamine + 0.00309647 Cl- + 0.010648 Phosphatidylglycerol dioctadecanoyl + 0.010648 Diisoheptadecanoylphosphatidylethanolamine + 0.154519 L-Phenylalanine + 0.00309647 NAD + 0.211073 L-Threonine + 0.179456 L-Serine + 0.184355 L-Proline + 0.0908319 UTP + 0.00309647 GSH + 0.120677 L-Tyrosine + 0.00309647 10-Formyltetrahydrofolate + 0.375389 L-Leucine + 0.010648 Dianteisoheptadecanoylphosphatidylethanolamine + 0.00309647 Mn2+ + 0.010648 Anteisoheptadecanoylcardiolipin (B. subtilis) + 0.00309647 Zn2+ + 0.135407 GTP + 0.00309647 FAD + 0.0250106 core oligosaccharide lipid A + 0.00309647 fe3 + 0.285438 L-Lysine + 0.00309647 Siroheme + 0.00309647 Menaquinone 8 + DNA replication + 0.00309647 ACP + 0.0187958 TTP + 0.00309647 Tetrahydrofolate + 0.00309647 Ca2+ + 0.219088 L-Glutamate + 0.0472019 L-Tryptophan + 0.0132484 dGTP + 0.00309647 Pyridoxal phosphate + 0.010648 Stearoylcardiolipin (B. subtilis) + 0.00309647 Mg + 0.50987 Glycine + 0.00309647 Ubiquinone-8 + 0.127801 L-Methionine + 0.00309647 CoA + 0.200831 L-Asparagine + 0.00309647 Co2+ + 0.00309647 TPP + 0.352233 L-Valine + Protein biosynthesis + 0.0250106 Peptidoglycan polymer (n subunits) + 0.010648 Diisoheptadecanoylphosphatidylglycerol + 0.00309647 Cu2+ + RNA transcription + 0.427934 L-Alanine + 0.0792636 L-Histidine + 0.00309647 Putrescine + 35.5403 H2O + 0.0761465 L-Cysteine + 0.00309647 Sulfate + 0.00309647 5-Methyltetrahydrofolate + 0.0132484 dCTP + 0.200831 L-Aspartate + 0.00309647 2-Demethylmenaquinone 8 + 0.00309647 Spermidine + 0.0187958 dATP + 0.0250106 Bactoprenyl diphosphate + 0.010648 Isoheptadecanoylcardiolipin (B. subtilis) + 0.00309647 Calomide + 0.00309647 Heme + 0.0841036 CTP + 40.1102 ATP + 0.241799 L-Isoleucine + 0.010648 phosphatidylethanolamine dioctadecanoyl + 0.00309647 Fe2+ + 0.010648 Dianteisoheptadecanoylphosphatidylglycerol + 0.00309647 K+ + 0.00309647 NADP + 0.246697 L-Arginine + 0.00309647 Riboflavin + 0.00309647 S-Adenosyl-L-methionine → 39.9969 Phosphate + 0.484606 PPi + 0.00309647 Dimethylbenzimidazole + 0.00309647 apo-ACP + 40 ADP + 0.0250106 Peptidoglycan polymer (n-1 subunits) + Biomass + 40 H+ + 0.00309647 Cobinamide in the cytosol_0. GramNegativeBiomass auto biomass, no gene assigned.
- Prenol-45n teichoic acid-glucose substituted + Peptidoglycan polymer (n-1 subunits) ⇌ H+ + Undecaprenylphosphate + glycerol teichoic acid (n=45), linked, glucose substituted in the cytosol_0. Teichoic acid (glucose substituted) export (EC 3.6.3.40), encoded by unknown gene and fig|2692907.3.peg.2396.
- Prenol-45n teichoic acid + Peptidoglycan polymer (n-1 subunits) ⇌ H+ + Undecaprenylphosphate + glycerol teichoic acid (n=45), linked, unsubstituted in the cytosol_0. Teichoic acid (unsubstituted) export (EC 3.6.3.40), encoded by unknown gene and fig|2692907.3.peg.2396.
- Prenol-45n teichoic acid-alanine substituted + Peptidoglycan polymer (n-1 subunits) ⇌ H+ + Undecaprenylphosphate + glycerol teichoic acid (n=45), linked, D-ala substituted in the cytosol_0. Teichoic acid (D-alanine substituted) export (EC 3.6.3.40), encoded by fig|2692907.3.peg.2396 and unknown gene.
- Undecaprenyl-diphospho-N-acetylmuramoyl--N-acetylglucosamine-L-ala-D-glu-meso-2-6-diaminopimeloyl-D-ala-D-ala + Peptidoglycan polymer (n-1 subunits) ⇌ Bactoprenyl diphosphate + Peptidoglycan polymer (n subunits) in the cytosol_0. Peptidoglycan subunit synthesis, encoded by fig|2692907.3.peg.9001 or fig|2692907.3.peg.6412 or fig|2692907.3.peg.6509 or fig|2692907.3.peg.4613 or fig|2692907.3.peg.7426 or fig|2692907.3.peg.6413 or fig|2692907.3.peg.6794.
- H2O + ala-L-Thr-L ⇌ L-Alanine + L-Threonine in the cytosol_0. methionyl aminopeptidase, encoded by (fig|2692907.3.peg.6650 or fig|2692907.3.peg.2702) or fig|2692907.3.peg.304 or (fig|2692907.3.peg.7646 or fig|2692907.3.peg.9368) or (fig|2692907.3.peg.9368 or fig|2692907.3.peg.7646).
- H2O + Ala-Gln ⇌ L-Alanine + L-Glutamine in the cytosol_0. aminopeptidase (EC 3.4.13.18), encoded by (fig|2692907.3.peg.6650 or fig|2692907.3.peg.2702) or fig|2692907.3.peg.304 or (fig|2692907.3.peg.7646 or fig|2692907.3.peg.9368) or (fig|2692907.3.peg.7646 or fig|2692907.3.peg.9368).
- H2O + ala-L-asp-L ⇌ L-Alanine + L-Aspartate in the cytosol_0. aminopeptidase (EC 3.4.13.18), encoded by (fig|2692907.3.peg.6650 or fig|2692907.3.peg.2702) or fig|2692907.3.peg.304 or (fig|2692907.3.peg.7646 or fig|2692907.3.peg.9368) or (fig|2692907.3.peg.9368 or fig|2692907.3.peg.7646).
- H2O + Ala-His ⇌ L-Alanine + L-Histidine in the cytosol_0. aminopeptidase (EC 3.4.13.18), encoded by (fig|2692907.3.peg.6650 or fig|2692907.3.peg.2702) or fig|2692907.3.peg.304 or (fig|2692907.3.peg.9368 or fig|2692907.3.peg.7646) or (fig|2692907.3.peg.9368 or fig|2692907.3.peg.7646).
- H2O + H+ + met-L-ala-L ⇌ L-Alanine + L-Methionine in the cytosol_0. methionyl aminopeptidase, encoded by (fig|2692907.3.peg.2702 or fig|2692907.3.peg.6650) or fig|2692907.3.peg.304 or (fig|2692907.3.peg.7646 or fig|2692907.3.peg.9368) or (fig|2692907.3.peg.9368 or fig|2692907.3.peg.7646).
- H2O + Gly-Met ⇌ Glycine + L-Methionine in the cytosol_0. aminopeptidase (EC 3.4.13.18), encoded by (fig|2692907.3.peg.6650 or fig|2692907.3.peg.2702) or fig|2692907.3.peg.304 or (fig|2692907.3.peg.7646 or fig|2692907.3.peg.9368) or (fig|2692907.3.peg.7646 or fig|2692907.3.peg.9368).
- H2O + Gly-Leu ⇌ Glycine + L-Leucine in the cytosol_0. Gly-Leu aminopeptidase (EC 3.4.11.2), encoded by (fig|2692907.3.peg.6650 or fig|2692907.3.peg.2702) or fig|2692907.3.peg.304 or (fig|2692907.3.peg.9368 or fig|2692907.3.peg.7646) or (fig|2692907.3.peg.9368 or fig|2692907.3.peg.7646).
- H2O + Glycodeoxycholate ⇌ Glycine + Deoxycholate in the cytosol_0. Glycodeoxycholate amidohydrolase (EC 3.5.1.24), encoded by fig|2692907.3.peg.5549 or fig|2692907.3.peg.5548 or fig|2692907.3.peg.556 or fig|2692907.3.peg.7395 or fig|2692907.3.peg.3913 or fig|2692907.3.peg.8554 or fig|2692907.3.peg.1810 or fig|2692907.3.peg.6831 or fig|2692907.3.peg.4862 or fig|2692907.3.peg.53.
- H2O + gly-asn-L ⇌ Glycine + L-Asparagine in the cytosol_0. methionyl aminopeptidase, encoded by (fig|2692907.3.peg.2702 or fig|2692907.3.peg.6650) or fig|2692907.3.peg.304 or (fig|2692907.3.peg.7646 or fig|2692907.3.peg.9368) or (fig|2692907.3.peg.7646 or fig|2692907.3.peg.9368).
- H2O + Taurodeoxycholate ⇌ Taurine + Deoxycholate in the cytosol_0. Taurodeoxycholate amidohydrolase (EC 3.5.1.24), encoded by fig|2692907.3.peg.53 or fig|2692907.3.peg.8554 or fig|2692907.3.peg.1810 or fig|2692907.3.peg.6831 or fig|2692907.3.peg.4862 or fig|2692907.3.peg.3913 or fig|2692907.3.peg.5549 or fig|2692907.3.peg.5548 or fig|2692907.3.peg.556 or fig|2692907.3.peg.7395.
- H2O + 2 NAD + L-Histidinol ⇌ 2 NADH + 3 H+ + L-Histidine in the cytosol_0. L-Histidinol:NAD+ oxidoreductase (EC 1.1.1.23), encoded by fig|2692907.3.peg.2680.
- ATP + L-Tyrosine + L-Cysteine + 1-deoxy-D-xylulose5-phosphate → H2O + CO2 + PPi + AMP + L-Alanine + 2 H+ + 4-Methyl-5--2-phosphoethyl-thiazole + 4-Hydroxy-benzylalcohol in the cytosol_0. thiazole phosphate synthesis, encoded by fig|2692907.3.peg.4800 and (fig|2692907.3.peg.7199 or fig|2692907.3.peg.2378 or fig|2692907.3.peg.854 or fig|2692907.3.peg.4773 or fig|2692907.3.peg.95) and unknown genes.
- H2O + Steryl ester ⇌ Carboxylic acid + H+ + Sterol in the cytosol_0. Steryl-ester acylhydrolase (EC 3.1.1.13), encoded by fig|2692907.3.peg.7407.
- Isobutyryl-CoA ⇌ Butyryl-CoA in the cytosol_0. 2-Methylpropanoyl-CoA CoA-carbonylmutase (EC 5.4.99.13), encoded by fig|2692907.3.peg.2949.
- ATP + CoA + fa6 → PPi + AMP + fa6coa in the cytosol_0. FACOAL160(ISO) (EC 6.2.1.3), encoded by fig|2692907.3.peg.7096 or fig|2692907.3.peg.9179 or fig|2692907.3.peg.9394 or fig|2692907.3.peg.6611.
- fa6coa + 1-isohexadecanoyl-sn-glycerol 3-phosphate → CoA + H+ + 1,2-diisohexadecanoyl-sn-glycerol 3-phosphate in the cytosol_0. isohexadecanoyl-1-acylglycerol-3-phosphate O-acyltransferase (EC 2.3.1.51), encoded by fig|2692907.3.peg.9100 or fig|2692907.3.peg.5904.
- CTP + 1,2-diisohexadecanoyl-sn-glycerol 3-phosphate ⇌ PPi + H+ + CDP-1,2-diisohexadecanoylglycerol in the cytosol_0. isohexadecanoyl-phosphatidate cytidylyltransferase (EC 2.7.7.41), encoded by fig|2692907.3.peg.7248.
- Glycerol-3-phosphate + CDP-1,2-diisohexadecanoylglycerol ⇌ CMP + Diisohexadecanoylphosphatidylglycerophosphate in the cytosol_0. isohexadecanoyl-CDPdiacylglycerol:sn-glycerol-3-phosphate 3-phosphatidyltransferase (EC 2.7.8.5), encoded by fig|2692907.3.peg.117.
- ATP + 1,2-Diisohexadecanoyl-sn-glycerol ⇌ ADP + 1,2-diisohexadecanoyl-sn-glycerol 3-phosphate in the cytosol_0. isohexadecanoyl-Diacylglycerol kinase (EC 2.7.1.107), encoded by fig|2692907.3.peg.8037.
- CoA + 2 H+ + 14-methyl-pentadecanoyl-ACP ⇌ fa6coa + ACP in the cytosol_0. 14-methyl-pentadecanoyl-ACP:[acyl-carrier-protein] transferase (EC 2.3.1.0), encoded by fig|2692907.3.peg.6481 or fig|2692907.3.peg.308.
- CoA + Myristoyl-ACP ⇌ Myristoyl-CoA + ACP in the cytosol_0. Acyl carrier protein acetyltransferase, encoded by fig|2692907.3.peg.6481 or fig|2692907.3.peg.308.
- H+ + Myristoyl-CoA + 1-tetradecanoyl-sn-glycerol 3-phosphate → CoA + 1,2-ditetradecanoyl-sn-glycerol 3-phosphate in the cytosol_0. myristoyl-1-acylglycerol-3-phosphate O-acyltransferase (EC 2.3.1.51), encoded by fig|2692907.3.peg.9100 or fig|2692907.3.peg.5904.
- CTP + 1,2-ditetradecanoyl-sn-glycerol 3-phosphate ⇌ PPi + H+ + CDP-1,2-ditetradecanoylglycerol in the cytosol_0. CDP-diacylglycerol synthetase (n-C14:0) (EC 2.7.7.41), encoded by fig|2692907.3.peg.7248.
- H2O + CDP-1,2-ditetradecanoylglycerol → CMP + H+ + 1,2-ditetradecanoyl-sn-glycerol 3-phosphate in the cytosol_0. CDP-Diacylglycerol pyrophostatase (n-C14:0) (EC 3.6.1.26), encoded by fig|2692907.3.peg.9139.
- ATP + 1,2-Diacyl-sn-glycerol ditetradecanoyl ⇌ ADP + 1,2-ditetradecanoyl-sn-glycerol 3-phosphate in the cytosol_0. diacylglycerol kinase (n-C14:0) (EC 2.7.1.107), encoded by fig|2692907.3.peg.8037.
- Glycerol-3-phosphate + CDP-1,2-ditetradecanoylglycerol ⇌ CMP + Phosphatidylglycerophosphate ditetradecanoyl in the cytosol_0. Phosphatidylglycerol synthase (n-C14:0) (EC 2.7.8.5), encoded by fig|2692907.3.peg.117.
- CoA + H+ + Octodecanoyl-ACP ⇌ strcoa + ACP in the cytosol_0. stearyl-ACP:[acyl-carrier-protein] transferase (EC 2.3.1.3), encoded by fig|2692907.3.peg.308 or fig|2692907.3.peg.6481.
- H+ + strcoa + 1-octadecanoyl-sn-glycerol 3-phosphate → CoA + 1,2-dioctadecanoyl-sn-glycerol 3-phosphate in the cytosol_0. stearoyl-1-acylglycerol-3-phosphate O-acyltransferase (EC 2.3.1.51), encoded by fig|2692907.3.peg.9100 or fig|2692907.3.peg.5904.
- CTP + 1,2-dioctadecanoyl-sn-glycerol 3-phosphate ⇌ PPi + H+ + CDP-1,2-dioctadecanoylglycerol in the cytosol_0. CDP-diacylglycerol synthetase (n-C18:0) (EC 2.7.7.41), encoded by fig|2692907.3.peg.7248.
- Glycerol-3-phosphate + CDP-1,2-dioctadecanoylglycerol ⇌ CMP + Phosphatidylglycerophosphate dioctadecanoyl in the cytosol_0. Phosphatidylglycerol synthase (n-C18:0) (EC 2.7.8.5), encoded by fig|2692907.3.peg.117.
- Phosphatidylglycerophosphate dioctadecanoyl + H2O → Phosphate + H+ + Phosphatidylglycerol dioctadecanoyl in the cytosol_0. phosphatidylglycerol phosphate phosphatase (n-C18:0) (EC 3.1.3.27), encoded by unknown gene.
- 2 Phosphatidylglycerol dioctadecanoyl → Stearoylcardiolipin (B. subtilis) + Glycerol in the cytosol_0. stearoyl-cardiolipin synthase, encoded by unknown gene.
- H2O + CDP-1,2-dioctadecanoylglycerol → CMP + H+ + 1,2-dioctadecanoyl-sn-glycerol 3-phosphate in the cytosol_0. CDP-Diacylglycerol pyrophostatase (n-C18:0) (EC 3.6.1.26), encoded by fig|2692907.3.peg.9139.
- ATP + 1,2-Diacyl-sn-glycerol dioctadecanoyl ⇌ ADP + 1,2-dioctadecanoyl-sn-glycerol 3-phosphate in the cytosol_0. diacylglycerol kinase (n-C18:0) (EC 2.7.1.107), encoded by fig|2692907.3.peg.8037.
- CDP-1,2-dioctadecanoylglycerol + L-Serine → 2 H+ + phosphatidylserine dioctadecanoyl + CMP in the cytosol_0. Phosphatidylserine syntase (n-C18:0) (EC 2.7.8.8), encoded by unknown gene.
- 2 H+ + phosphatidylserine dioctadecanoyl → phosphatidylethanolamine dioctadecanoyl + CO2 in the cytosol_0. Phosphatidylserine decarboxylase (n-C18:0) (EC 4.1.1.65), encoded by unknown gene.
- CoA + 2 H+ + 13-methyl-tetra-decanoyl-ACP ⇌ fa3coa + ACP in the cytosol_0. 13-methyl-tetra-decanoyl-ACP:[acyl-carrier-protein] transferase (EC 2.3.1.0), encoded by fig|2692907.3.peg.6481 or fig|2692907.3.peg.308.
- fa3coa + 1-isopentadecanoyl-sn-glycerol 3-phosphate → CoA + H+ + 1,2-diisopentadecanoyl-sn-glycerol 3-phosphate in the cytosol_0. isopentadecanoyl-1-acylglycerol-3-phosphate O-acyltransferase (EC 2.3.1.51), encoded by fig|2692907.3.peg.9100 or fig|2692907.3.peg.5904.
- ATP + 1,2-Diisopentadecanoyl-sn-glycerol ⇌ ADP + 1,2-diisopentadecanoyl-sn-glycerol 3-phosphate in the cytosol_0. isopentadecanoyl-Diacylglycerol kinase (EC 2.7.1.107), encoded by fig|2692907.3.peg.8037.
- CTP + 1,2-diisopentadecanoyl-sn-glycerol 3-phosphate ⇌ PPi + H+ + CDP-1,2-diisopentadecanoylglycerol in the cytosol_0. isopentadecanoyl-phosphatidate cytidylyltransferase (EC 2.7.7.41), encoded by fig|2692907.3.peg.7248.
- Glycerol-3-phosphate + CDP-1,2-diisopentadecanoylglycerol ⇌ CMP + Diisopentadecanoylphosphatidylglycerophosphate in the cytosol_0. isopentadecanoyl-CDPdiacylglycerol:sn-glycerol-3-phosphate 3-phosphatidyltransferase (EC 2.7.8.5), encoded by fig|2692907.3.peg.117.
- 2-Methylbutyryl-CoA + ACP ⇌ CoA + H+ + 2-methylbutyryl-ACP in the cytosol_0. 2-methylbutanoyl-CoA:[acyl-carrier-protein] transferase (EC 2.3.1.0), encoded by fig|2692907.3.peg.6481 or fig|2692907.3.peg.308.
- Malonyl-acyl-carrierprotein- + 2-methylbutyryl-ACP → CO2 + ACP + 4-methyl-3-oxo-hexanoyl-ACP in the cytosol_0. 4-methyl-3-oxo-hexanoyl-ACP:malonyl-[acyl-carrier-protein] C-acyltransferase (decarboxylating) (EC 2.3.1.0), encoded by (fig|2692907.3.peg.307 or fig|2692907.3.peg.9397 or fig|2692907.3.peg.3986) and (fig|2692907.3.peg.1734 or fig|2692907.3.peg.6532 or fig|2692907.3.peg.5843).
- Isobutyryl-CoA + ACP ⇌ CoA + H+ + isobutyryl-ACP in the cytosol_0. 2-methylpropionyl-CoA:[acyl-carrier-protein] transferase (EC 2.3.1.0), encoded by fig|2692907.3.peg.6481 or fig|2692907.3.peg.308.
- Malonyl-acyl-carrierprotein- + isobutyryl-ACP → CO2 + ACP + 4-methyl-3-oxo-pentanoyl-ACP in the cytosol_0. 2-methylpropionyl-ACP:malonyl-[acyl-carrier-protein] C-acyltransferase (decarboxylating) (EC 2.3.1.0), encoded by (fig|2692907.3.peg.6532 or fig|2692907.3.peg.5843 or fig|2692907.3.peg.1734) and (fig|2692907.3.peg.3986 or fig|2692907.3.peg.307 or fig|2692907.3.peg.9397).
- CoA + 2 H+ + 14-methyl-hexa-decanoyl-ACP ⇌ fa12coa + ACP in the cytosol_0. 14-methyl-hexa-decanoyl-ACP:[acyl-carrier-protein] transferase (EC 2.3.1.0), encoded by fig|2692907.3.peg.308 or fig|2692907.3.peg.6481.
- fa12coa + 1-anteisoheptadecanoyl-sn-glycerol 3-phosphate → CoA + H+ + 1,2-dianteisoheptadecanoyl-sn-glycerol 3-phosphate in the cytosol_0. anteisoheptadecanoyl-1-acylglycerol-3-phosphate O-acyltransferase (EC 2.3.1.51), encoded by fig|2692907.3.peg.9100 or fig|2692907.3.peg.5904.
- ATP + 1,2-Dianteisoheptadecanoyl-sn-glycerol ⇌ ADP + 1,2-dianteisoheptadecanoyl-sn-glycerol 3-phosphate in the cytosol_0. anteisoheptadecanoyl-Diacylglycerol kinase (EC 2.7.1.107), encoded by fig|2692907.3.peg.8037.
- CTP + 1,2-dianteisoheptadecanoyl-sn-glycerol 3-phosphate ⇌ PPi + H+ + CDP-1,2-dianteisoheptadecanoylglycerol in the cytosol_0. anteisoheptadecanoyl-phosphatidate cytidylyltransferase (EC 2.7.7.41), encoded by fig|2692907.3.peg.7248.
- Glycerol-3-phosphate + CDP-1,2-dianteisoheptadecanoylglycerol ⇌ CMP + Dianteisoheptadecanoylphosphatidylglycerophosphate in the cytosol_0. anteisoheptadecanoyl-CDPdiacylglycerol:sn-glycerol-3-phosphate 3-phosphatidyltransferase (EC 2.7.8.5), encoded by fig|2692907.3.peg.117.
- H2O + Dianteisoheptadecanoylphosphatidylglycerophosphate → H+ + Dianteisoheptadecanoylphosphatidylglycerol + Phosphate in the cytosol_0. anteisoheptadecanoyl-Phosphatidylglycerophosphate phosphohydrolase (EC 3.1.3.27), encoded by unknown gene.
- 2 Dianteisoheptadecanoylphosphatidylglycerol → Glycerol + Anteisoheptadecanoylcardiolipin (B. subtilis) in the cytosol_0. anteisoheptadecanoyl-cardiolipin synthase, encoded by unknown gene.
- L-Serine + CDP-1,2-dianteisoheptadecanoylglycerol → Dianteisoheptadecanoylphosphatidylserine + CMP + 2 H+ in the cytosol_0. anteisoheptadecanoyl-CDPdiacylglycerol-serine O-phosphatidyltransferase (EC 2.7.8.8), encoded by unknown gene.
- 2 H+ + Dianteisoheptadecanoylphosphatidylserine → Dianteisoheptadecanoylphosphatidylethanolamine + CO2 in the cytosol_0. anteisoheptadecanoyl-phosphatidylserine decarboxylase (EC 4.1.1.65), encoded by unknown gene.
- fa12coa + Glycerol-3-phosphate → CoA + 1-anteisoheptadecanoyl-sn-glycerol 3-phosphate in the cytosol_0. anteisoheptadecanoyl-glycerol-3-phosphate O-acyltransferase (EC 2.3.1.15), encoded by unknown gene.
- CoA + 2 H+ + 12-methyl-tetra-decanoyl-ACP ⇌ fa4coa + ACP in the cytosol_0. 12-methyl-tetra-decanoyl-ACP:[acyl-carrier-protein] transferase (EC 2.3.1.0), encoded by fig|2692907.3.peg.6481 or fig|2692907.3.peg.308.
- fa4coa + 1-anteisopentadecanoyl-sn-glycerol 3-phosphate → CoA + H+ + 1,2-dianteisopentadecanoyl-sn-glycerol 3-phosphate in the cytosol_0. anteisopentadecanoyl-1-acylglycerol-3-phosphate O-acyltransferase (EC 2.3.1.51), encoded by fig|2692907.3.peg.9100 or fig|2692907.3.peg.5904.
- CTP + 1,2-dianteisopentadecanoyl-sn-glycerol 3-phosphate ⇌ PPi + H+ + CDP-1,2-dianteisopentadecanoylglycerol in the cytosol_0. anteisopentadecanoyl-phosphatidate cytidylyltransferase (EC 2.7.7.41), encoded by fig|2692907.3.peg.7248.
- Glycerol-3-phosphate + CDP-1,2-dianteisopentadecanoylglycerol ⇌ CMP + Dianteisopentadecanoylphosphatidylglycerophosphate in the cytosol_0. anteisopentadecanoyl-CDPdiacylglycerol:sn-glycerol-3-phosphate 3-phosphatidyltransferase (EC 2.7.8.5), encoded by fig|2692907.3.peg.117.
- ATP + 1,2-Dianteisopentadecanoyl-sn-glycerol ⇌ ADP + 1,2-dianteisopentadecanoyl-sn-glycerol 3-phosphate in the cytosol_0. anteisopentadecanoyl-Diacylglycerol kinase (EC 2.7.1.107), encoded by fig|2692907.3.peg.8037.
- CoA + 2 H+ + 12-methyl-tridecanoyl-ACP ⇌ fa1coa + ACP in the cytosol_0. 12-methyl-tridecanoyl-ACP:[acyl-carrier-protein] transferase (EC 2.3.1.0), encoded by fig|2692907.3.peg.6481 or fig|2692907.3.peg.308.
- fa1coa + 1-isotetradecanoyl-sn-glycerol 3-phosphate → CoA + H+ + 1,2-diisotetradecanoyl-sn-glycerol 3-phosphate in the cytosol_0. isotetradecanoyl-1-acylglycerol-3-phosphate O-acyltransferase (EC 2.3.1.51), encoded by fig|2692907.3.peg.5904 or fig|2692907.3.peg.9100.
- CTP + 1,2-diisotetradecanoyl-sn-glycerol 3-phosphate ⇌ PPi + H+ + CDP-1,2-diisotetradecanoylglycerol in the cytosol_0. isotetradecanoyl-phosphatidate cytidylyltransferase (EC 2.7.7.41), encoded by fig|2692907.3.peg.7248.
- Glycerol-3-phosphate + CDP-1,2-diisotetradecanoylglycerol ⇌ CMP + Diisotetradecanoylphosphatidylglycerophosphate in the cytosol_0. isotetradecanoyl-CDPdiacylglycerol:sn-glycerol-3-phosphate 3-phosphatidyltransferase (EC 2.7.8.5), encoded by fig|2692907.3.peg.117.
- ATP + 1,2-Diisotetradecanoyl-sn-glycerol ⇌ ADP + 1,2-diisotetradecanoyl-sn-glycerol 3-phosphate in the cytosol_0. isotetradecanoyl-Diacylglycerol kinase (EC 2.7.1.107), encoded by fig|2692907.3.peg.8037.
- CoA + 2 H+ + 15-methyl-hexa-decanoyl-ACP ⇌ fa11coa + ACP in the cytosol_0. 15-methyl-hexa-decanoyl-ACP:[acyl-carrier-protein] transferase (EC 2.3.1.0), encoded by fig|2692907.3.peg.308 or fig|2692907.3.peg.6481.
- fa11coa + 1-isoheptadecanoyl-sn-glycerol 3-phosphate → CoA + H+ + 1,2-diisoheptadecanoyl-sn-glycerol 3-phosphate in the cytosol_0. isoheptadecanoyl-1-acylglycerol-3-phosphate O-acyltransferase (EC 2.3.1.51), encoded by fig|2692907.3.peg.5904 or fig|2692907.3.peg.9100.
- ATP + 1,2-Diisoheptadecanoyl-sn-glycerol ⇌ ADP + 1,2-diisoheptadecanoyl-sn-glycerol 3-phosphate in the cytosol_0. isoheptadecanoyl-Diacylglycerol kinase (EC 2.7.1.107), encoded by fig|2692907.3.peg.8037.
- CTP + 1,2-diisoheptadecanoyl-sn-glycerol 3-phosphate ⇌ PPi + H+ + CDP-1,2-diisoheptadecanoylglycerol in the cytosol_0. isoheptadecanoyl-phosphatidate cytidylyltransferase (EC 2.7.7.41), encoded by fig|2692907.3.peg.7248.
- Glycerol-3-phosphate + CDP-1,2-diisoheptadecanoylglycerol ⇌ CMP + Diisoheptadecanoylphosphatidylglycerophosphate in the cytosol_0. isoheptadecanoyl-CDPdiacylglycerol:sn-glycerol-3-phosphate 3-phosphatidyltransferase (EC 2.7.8.5), encoded by fig|2692907.3.peg.117.
- H2O + Diisoheptadecanoylphosphatidylglycerophosphate → Diisoheptadecanoylphosphatidylglycerol + Phosphate + H+ in the cytosol_0. isoheptadecanoyl-Phosphatidylglycerophosphate phosphohydrolase (EC 3.1.3.27), encoded by unknown gene.
- 2 Diisoheptadecanoylphosphatidylglycerol → Isoheptadecanoylcardiolipin (B. subtilis) + Glycerol in the cytosol_0. isoheptadecanoyl-cardiolipin synthase, encoded by unknown gene.
- L-Serine + CDP-1,2-diisoheptadecanoylglycerol → Diisoheptadecanoylphosphatidylserine + CMP + 2 H+ in the cytosol_0. isoheptadecanoyl-CDPdiacylglycerol-serine O-phosphatidyltransferase (EC 2.7.8.8), encoded by unknown gene.
- 2 H+ + Diisoheptadecanoylphosphatidylserine → Diisoheptadecanoylphosphatidylethanolamine + CO2 in the cytosol_0. isoheptadecanoyl-phosphatidylserine decarboxylase (EC 4.1.1.65), encoded by unknown gene.
- Glycerol-3-phosphate + fa11coa → 1-isoheptadecanoyl-sn-glycerol 3-phosphate + CoA in the cytosol_0. isoheptadecanoyl-glycerol-3-phosphate O-acyltransferase (EC 2.3.1.15), encoded by unknown gene.
- Isovaleryl-CoA + ACP ⇌ CoA + H+ + isovaleryl-ACP in the cytosol_0. 3-methylbutanoyl-CoA:[acyl-carrier-protein] transferase (EC 2.3.1.0), encoded by fig|2692907.3.peg.6481 or fig|2692907.3.peg.308.
- Malonyl-acyl-carrierprotein- + isovaleryl-ACP → CO2 + ACP + 5-methyl-3-oxo-hexanoyl-ACP in the cytosol_0. 3-methylbutanoyl-ACP:malonyl-[acyl-carrier-protein] C-acyltransferase (decarboxylating) (EC 2.3.1.0), encoded by (fig|2692907.3.peg.3986 or fig|2692907.3.peg.307 or fig|2692907.3.peg.9397) and (fig|2692907.3.peg.5843 or fig|2692907.3.peg.6532 or fig|2692907.3.peg.1734).
- ACP + Myristoyl-ACP + 2 NADP + H2O + CO2 → 2 H+ + Dodecanoyl-ACP + Malonyl-acyl-carrierprotein- + 2 NADPH in the cytosol_0. fatty-acyl-ACP synthase (n-C14:0ACP), mitochondrial, encoded by unknown gene.
- H+ + Dodecanoyl-ACP + 1-dodecanoyl-sn-glycerol 3-phosphate → ACP + 1,2-didodecanoyl-sn-glycerol 3-phosphate in the cytosol_0. 1-tetradecanoyl-sn-glycerol 3-phosphate O-acyltransferase (n-C12:0) (EC 2.3.1.51), encoded by fig|2692907.3.peg.9100 or fig|2692907.3.peg.5904.
- CTP + 1,2-didodecanoyl-sn-glycerol 3-phosphate ⇌ PPi + H+ + CDP-1,2-didodecanoylglycerol in the cytosol_0. CDP-diacylglycerol synthetase (n-C12:0) (EC 2.7.7.41), encoded by fig|2692907.3.peg.7248.
- H2O + CDP-1,2-didodecanoylglycerol → CMP + H+ + 1,2-didodecanoyl-sn-glycerol 3-phosphate in the cytosol_0. CDP-Diacylglycerol pyrophostatase (n-C12:0) (EC 3.6.1.26), encoded by fig|2692907.3.peg.9139.
- ATP + 1,2-Diacyl-sn-glycerol didodecanoyl ⇌ ADP + 1,2-didodecanoyl-sn-glycerol 3-phosphate in the cytosol_0. diacylglycerol kinase (n-C12:0) (EC 2.7.1.107), encoded by fig|2692907.3.peg.8037.
- Glycerol-3-phosphate + CDP-1,2-didodecanoylglycerol ⇌ CMP + Phosphatidylglycerophosphate didodecanoyl in the cytosol_0. Phosphatidylglycerol synthase (n-C12:0) (EC 2.7.8.5), encoded by fig|2692907.3.peg.117.
- Malonyl-acyl-carrierprotein- + 7-methyl-octanoyl-ACP → CO2 + ACP + 9-methyl-3-oxo-decanoyl-ACP in the cytosol_0. 7-methyl-octanoyl-ACP:malonyl-[acyl-carrier-protein] C-acyltransferase (decarboxylating) (EC 2.3.1.0), encoded by (fig|2692907.3.peg.1734 or fig|2692907.3.peg.5843 or fig|2692907.3.peg.6532) and (fig|2692907.3.peg.3986 or fig|2692907.3.peg.9397 or fig|2692907.3.peg.307).
- NADPH + H+ + 9-methyl-3-oxo-decanoyl-ACP ⇌ NADP + 9-methyl-3-hydroxy-decanoyl-ACP in the cytosol_0. 9-methyl-3-oxo-decanoyl-ACP:NADP+ oxidoreductase (EC 1.1.1.0), encoded by fig|2692907.3.peg.5786 or fig|2692907.3.peg.2806.
- 9-methyl-3-hydroxy-decanoyl-ACP → 9-methyl-trans-dec-2-enoyl-ACP + H2O in the cytosol_0. 9-methyl-3-hydroxy-decanoyl-ACP hydro-lyase (EC 4.2.1.0), encoded by unknown gene.
- NADH + H+ + 9-methyl-trans-dec-2-enoyl-ACP → NAD + 9-methyl-decanoyl-ACP in the cytosol_0. 9-methyl-trans-dec-2-enoyl-ACP:NAD+ oxidoreductase (A-specific) (EC 1.3.1.0), encoded by fig|2692907.3.peg.2242.
- Malonyl-acyl-carrierprotein- + 9-methyl-decanoyl-ACP → CO2 + ACP + 11-methyl-3-oxo-dodecanoyl-ACP in the cytosol_0. 9-methyl-decanoyl-ACP:malonyl-[acyl-carrier-protein] C-acyltransferase (decarboxylating) (EC 2.3.1.0), encoded by (fig|2692907.3.peg.5843 or fig|2692907.3.peg.6532 or fig|2692907.3.peg.1734) and (fig|2692907.3.peg.3986 or fig|2692907.3.peg.307 or fig|2692907.3.peg.9397).
- NADPH + H+ + 11-methyl-3-oxo-dodecanoyl-ACP ⇌ NADP + 11-methyl-3-hydroxy-dodecanoyl-ACP in the cytosol_0. 11-methyl-3-oxo-dodecanoyl-ACP:NADP+ oxidoreductase (EC 1.1.1.0), encoded by fig|2692907.3.peg.5786 or fig|2692907.3.peg.2806.
- 11-methyl-3-hydroxy-dodecanoyl-ACP → H2O + 11-methyl-trans-dodec-2-enoyl-ACP in the cytosol_0. 11-methyl-3-hydroxy-dodecanoyl-ACP hydro-lyase (EC 4.2.1.0), encoded by unknown gene.
- NADH + H+ + 11-methyl-trans-dodec-2-enoyl-ACP → NAD + 11-methyl-dodecanoyl-ACP in the cytosol_0. 11-methyl-trans-dodec-2-enoyl-ACP:NAD+ oxidoreductase (A-specific) (EC 1.3.1.0), encoded by fig|2692907.3.peg.2242.
- Malonyl-acyl-carrierprotein- + 11-methyl-dodecanoyl-ACP → CO2 + ACP + 13-methyl-3-oxo-tetra-decanoyl-ACP in the cytosol_0. 11-methyl-dodecanoyl-ACP:malonyl-[acyl-carrier-protein] C-acyltransferase (decarboxylating) (EC 2.3.1.0), encoded by (fig|2692907.3.peg.307 or fig|2692907.3.peg.9397 or fig|2692907.3.peg.3986) and (fig|2692907.3.peg.1734 or fig|2692907.3.peg.6532 or fig|2692907.3.peg.5843).
- NADPH + H+ + 13-methyl-3-oxo-tetra-decanoyl-ACP ⇌ NADP + 13-methyl-3-hydroxy-tetra-decanoyl-ACP in the cytosol_0. 13-methyl-3-oxo-tetra-decanoyl-ACP:NADP+ oxidoreductase (EC 1.1.1.0), encoded by fig|2692907.3.peg.5786 or fig|2692907.3.peg.2806.
- 13-methyl-3-hydroxy-tetra-decanoyl-ACP → H2O + 13-methyl-trans-tetra-dec-2-enoyl-ACP in the cytosol_0. 13-methyl-3-hydroxy-tetra-decanoyl-ACP hydro-lyase (EC 4.2.1.0), encoded by unknown gene.
- NADH + H+ + 13-methyl-trans-tetra-dec-2-enoyl-ACP → NAD + 13-methyl-tetra-decanoyl-ACP in the cytosol_0. 13-methyl-trans-tetra-dec-2-enoyl-ACP:NAD+ oxidoreductase (A-specific) (EC 1.3.1.0), encoded by fig|2692907.3.peg.2242.